Pathway: Choline metabolism in cancer - Monodelphis domestica (gray short-tailed opossum)
KEGG pathway mdo05231
Organism: Monodelphis domestica (gray short-tailed opossum) (Eukaryotes > Animals > Mammals > Didelphimorphia)
Projected from a reference pathway through KEGG orthologs, so not all of it need apply to this organism.
Class: Human Diseases > Cancer: overview

Interactions and regulation (reference wiring, genes placed by orthology)
Key: -> activation, -| inhibition, => induced expression, =| repressed expression, --- binding, -+- dissociation, ..> indirect effect, -/- lost interaction, ... state change.
EGF group (EGF, PDGFA, PDGFB, PDGFD, PDGFC) -> EGFR/PDGFRA/PDGFRB
EGFR/PDGFRA/PDGFRB -> GRB2; PIK3CA group (PIK3CA, PIK3CB, PIK3CD, PIK3R5, PIK3R1, PIK3R2, PIK3R3)
GRB2 -> SOS2/SOS1
SOS2/SOS1 -> HRAS group (HRAS, KRAS, NRAS, 100022523 [NRAS])
HRAS group -> RAF1; RALGDS
HRAS group -> PLD1/PLD2; PLCG1 (indirect effect)
RAF1 -> PLD1/PLD2; CHKB/CHKA (indirect effect)
RAF1 -> MAP2K1/MAP2K2 (phosphorylation)
MAP2K1/MAP2K2 -> MAPK3/MAPK1 (phosphorylation)
MAPK3/MAPK1 -| PCYT1B/PCYT1A (phosphorylation)
MAPK3/MAPK1 => PLA2G4E group (PLA2G4E, PLA2G4A, PLA2G4C, PLA2G4D, 100029998 [PLA2G4], 100030037 [PLA2G4])
RALGDS -> MAPK9/MAPK10
RALGDS -> PLD1/PLD2; CHKB/CHKA (indirect effect)
MAPK9/MAPK10 -| PCYT1B/PCYT1A (phosphorylation)
MAPK9/MAPK10 => PLA2G4E group
PIK3CA group -> Phosphatidylinositol-3,4,5-trisphosphate
PIK3CA group -> CHKB/CHKA; PLD1/PLD2 (indirect effect)
Phosphatidylinositol-3,4,5-trisphosphate -> PDPK1
PDPK1 -> AKT2/AKT1/AKT3
AKT2/AKT1/AKT3 -| TSC1/TSC2 (phosphorylation)
RHEB -> MTOR
MTOR -> RPS6KB1/RPS6KB2/100011566 [RPS6KB] (phosphorylation)
MTOR -| EIF4EBP1 (phosphorylation)
HIF1A -> CHKB/CHKA (indirect effect)
Phosphatidate -> RAF1; MTOR; PIP5K1C/PIP5K1A/PIP5K1B; RAC1/RAC2/RAC3
RAC1/RAC2/RAC3 -> WASF1 group (WASF1, WASF2, WASF3, 100015800 [WASF3]) (indirect effect)
PIP5K1C/PIP5K1A/PIP5K1B -> WAS (indirect effect)
JUN/FOS -> CHKB/CHKA (indirect effect)
Diacylglycerol -> PRKCA/PRKCB

Genes
PIP5K1C (100010549): phosphatidylinositol-4-phosphate 5-kinase type 1 gamma [K00889; EC 2.7.1.68]
PIP5K1A (100017950): phosphatidylinositol-4-phosphate 5-kinase type 1 alpha [K00889; EC 2.7.1.68]
PIP5K1B (100021835): phosphatidylinositol-4-phosphate 5-kinase type 1 beta [K00889; EC 2.7.1.68]
DGKH (100011486): diacylglycerol kinase eta [K00901; EC 2.7.1.107]
DGKE (100013929): diacylglycerol kinase epsilon [K00901; EC 2.7.1.107]
DGKI (100017165): diacylglycerol kinase iota [K00901; EC 2.7.1.107]
DGKZ (100020273): diacylglycerol kinase zeta-like [K00901; EC 2.7.1.107]
DGKK (100020664): diacylglycerol kinase kappa [K00901; EC 2.7.1.107]
DGKD (100025101): diacylglycerol kinase delta [K00901; EC 2.7.1.107]
DGKQ (100025650): diacylglycerol kinase theta [K00901; EC 2.7.1.107]
DGKB (100031430): diacylglycerol kinase beta [K00901; EC 2.7.1.107]
103093354: diacylglycerol kinase beta-like [K00901; EC 2.7.1.107]
DGKG (107651048): diacylglycerol kinase beta-like [K00901; EC 2.7.1.107]
PIK3CA (100010412): phosphatidylinositol-4,5-bisphosphate 3-kinase catalytic subunit alpha [K00922; EC 2.7.1.153]
PIK3CB (100017332): phosphatidylinositol-4,5-bisphosphate 3-kinase catalytic subunit beta [K00922; EC 2.7.1.153]
PIK3CD (100024769): phosphatidylinositol-4,5-bisphosphate 3-kinase catalytic subunit delta [K00922; EC 2.7.1.153]
PCYT1B (100010229): phosphate cytidylyltransferase 1, choline, beta [K00968; EC 2.7.7.15]
PCYT1A (100021832): phosphate cytidylyltransferase 1, choline, alpha [K00968; EC 2.7.7.15]
CHPT1 (100020969): choline phosphotransferase 1 [K00994; EC 2.7.8.2]
PLPP2 (100025143): phospholipid phosphatase 2 [K01080; EC 3.1.3.4, 3.1.3.113, 3.1.3.114, 3.1.3.115]
PLPP1 (100031858): phospholipid phosphatase 1 [K01080; EC 3.1.3.4, 3.1.3.113, 3.1.3.114, 3.1.3.115]
PLPP3 (100032239): phospholipid phosphatase 3 [K01080; EC 3.1.3.4, 3.1.3.113, 3.1.3.114, 3.1.3.115]
103102185: phospholipid phosphatase 3-like [K01080; EC 3.1.3.4, 3.1.3.113, 3.1.3.114, 3.1.3.115]
PLD1 (100009769): phospholipase D1 [K01115; EC 3.1.4.4]
PLD2 (100618309): phospholipase D2 [K01115; EC 3.1.4.4]
PLCG1 (100032696): phospholipase [K01116; EC 3.1.4.11]
PIK3R5 (100012464): phosphoinositide-3-kinase regulatory subunit 5 [K02649]
PIK3R1 (100019317): phosphoinositide-3-kinase regulatory subunit 1 [K02649]
PIK3R2 (100032726): phosphoinositide-3-kinase regulatory subunit 2 [K02649]
PIK3R3 (100616957): phosphoinositide-3-kinase regulatory subunit 3 [K02649]
PRKCA (100024674): protein kinase [K02677; EC 2.7.11.13]
HRAS (100032921): HRas proto-oncogene, GTPase [K02833]
SOS2 (100029256): SOS Ras/Rho guanine nucleotide exchange factor 2 [K03099]
SOS1 (100618058): SOS Ras/Rac guanine nucleotide exchange factor 1 [K03099]
EGF (100619143): epidermal growth factor [K04357]
PDGFA (100020951): platelet derived growth factor subunit [K04359]
EGFR (100029625): epidermal growth factor receptor [K04361; EC 2.7.10.1]
PDGFRA (100013088): platelet derived growth factor receptor alpha [K04363; EC 2.7.10.1]
GRB2 (100022894): growth factor receptor bound protein 2 [K04364]
RAF1 (100015410): Raf-1 proto-oncogene, serine/threonine kinase [K04366; EC 2.7.11.1]
MAP2K1 (100018410): mitogen-activated protein kinase kinase 1 [K04368; EC 2.7.12.2]
MAP2K2 (100018044): mitogen-activated protein kinase kinase 2 [K04369; EC 2.7.12.2]
MAPK3 (100012916): mitogen-activated protein kinase 3 [K04371; EC 2.7.11.24]
MAPK1 (100028096): mitogen-activated protein kinase 1 [K04371; EC 2.7.11.24]
FOS (100018285): Fos proto-oncogene, AP-1 transcription factor subunit [K04379]
RAC1 (100026992): ras-related C3 botulinum toxin substrate 1 (rho family, small GTP binding protein Rac1) [K04392]
MAPK9 (100028089): mitogen-activated protein kinase 9 [K04440; EC 2.7.11.24]
MAPK10 (100618895): mitogen-activated protein kinase 10 [K04440; EC 2.7.11.24]
JUN (100018774): Jun proto-oncogene, AP-1 transcription factor subunit [K04448]
AKT2 (100014564): AKT serine/threonine kinase 2 [K04456; EC 2.7.11.1]
AKT1 (100019947): AKT serine/threonine kinase 1 [K04456; EC 2.7.11.1]
AKT3 (100027373): AKT serine/threonine kinase 3 [K04456; EC 2.7.11.1]
RPS6KB1 (100010269): ribosomal protein S6 kinase B1 [K04688; EC 2.7.11.1]
100011566: ribosomal protein S6 kinase beta-1-like [K04688; EC 2.7.11.1]
RPS6KB2 (100014573): ribosomal protein S6 kinase B2 [K04688; EC 2.7.11.1]
PDGFRB (100028943): platelet derived growth factor receptor beta [K05089; EC 2.7.10.1]
PDGFD (100011261): platelet derived growth factor [K05450]
PDGFC (100023701): platelet derived growth factor [K05450]
WAS (100018699): Wiskott-Aldrich syndrome [K05747]
WASF2 (100618879): WAS protein family member 2 [K05748]
WASF1 (100022094): WAS protein family member 1 [K05753]
100015800: wiskott-Aldrich syndrome protein family member 3-like [K06083]
WASF3 (100019501): WAS protein family member 3 [K06083]
LYPLA1 (100022867): lysophospholipase I [K06128; EC 3.1.1.5]
PDPK1 (100018830): 3-phosphoinositide-dependent protein kinase 1 [K06276; EC 2.7.11.1]
SLC44A1 (100014021): solute carrier family 44 member 1 [K06515]
MTOR (100619675): mechanistic target of rapamycin [K07203; EC 2.7.11.1]
EIF4EBP1 (100029774): eukaryotic translation initiation factor 4E binding protein 1 [K07205]
TSC1 (100017591): tuberous sclerosis 1 [K07206]
TSC2 (100011431): tuberous sclerosis 2 [K07207]
RHEB (100018870): Ras homolog enriched in brain [K07208]
KRAS (554186): KRAS proto-oncogene, GTPase [K07827]
100022523: GTPase NRas-like [K07828]
NRAS (554197): neuroblastoma RAS viral oncogene homolog [K07828]
RAC2 (100017517): ras-related C3 botulinum toxin substrate 2 (rho family, small GTP binding protein Rac2) [K07860]
RAC3 (100029873): ras-related C3 botulinum toxin substrate 3 (rho family, small GTP binding protein Rac3) [K07861]
SLC22A1 (100027984): MFS transporter, OCT family, solute carrier family 22 (organic cation transporter), member 1 [K08198]
SLC22A2 (100032472): MFS transporter, OCT family, solute carrier family 22 (organic cation transporter), member 2 [K08199]
SLC22A3 (100032482): MFS transporter, OCT family, solute carrier family 22 (organic cation transporter), member 3 [K08200]
SLC22A4 (100015397): MFS transporter, OCT family, solute carrier family 22 (organic cation transporter), member 4/5/21 [K08202]
SLC22A5 (100015440): MFS transporter, OCT family, solute carrier family 22 (organic cation transporter), member 4/5/21 [K08202]
HIF1A (100027212): hypoxia inducible factor 1 alpha subunit [K08268]
RALGDS (100017777): ral guanine nucleotide dissociation stimulator [K08732]
CHKB (100012304): choline kinase beta [K14156; EC 2.7.1.32, 2.7.1.82]
CHKA (100013074): choline kinase alpha [K14156; EC 2.7.1.32, 2.7.1.82]
SLC5A7 (100015069): solute carrier family 5 member 7 [K14387]
SLC44A3 (100032898): solute carrier family 44 (choline transporter-like protein), member 3 [K15282]
SLC44A2 (100011678): solute carrier family 44 member 2 [K15377]
SLC44A4 (100025341): solute carrier family 44 member 4 [K15377]
SLC44A5 (103103166): solute carrier family 44 member 5 [K15377]
PLA2G4E (100009808): phospholipase A2 group IVE [K16342; EC 3.1.1.4]
PLA2G4A (100024859): phospholipase A2 group IVA [K16342; EC 3.1.1.4]
PLA2G4C (100029983): phospholipase A2 group IVC [K16342; EC 3.1.1.4]
100029998: cytosolic phospholipase A2 gamma-like [K16342; EC 3.1.1.4]
100030037: cytosolic phospholipase A2 gamma-like [K16342; EC 3.1.1.4]
PLA2G4D (100620032): phospholipase A2 group IVD [K16342; EC 3.1.1.4]
PDGFB (100012899): platelet derived growth factor subunit [K17386]
GPCPD1 (100033295): glycerophosphocholine phosphodiesterase 1 [K18695; EC 3.1.4.2]
PRKCB (100013346): protein kinase [K19662; EC 2.7.11.13]
